Glycine, serine, alanine, and threonine metabolism in Eubacterium desmolans ATCC 43058
Subsystem of AGORA2 Eubacterium desmolans ATCC 43058, a genome-scale metabolic model of Eubacterium desmolans ATCC 43058, version 2.01. It holds 15 reactions and 21 genes.

- L-aspartate + ATP => 4-Phospho-L-aspartate + ADP in the cytosol. aspartate kinase, irreversible, encoded by g.241166.CDS.245 or g.241166.CDS.1607.
- L-Aspartate 4-semialdehyde + Nicotinamide adenine dinucleotide phosphate + hydrogenphosphate <=> 4-Phospho-L-aspartate + proton + Nicotinamide adenine dinucleotide phosphate - reduced in the cytosol. aspartate-semialdehyde dehydrogenase (EC 1.2.1.11), encoded by g.241166.CDS.1682 or g.241166.CDS.1682. MetaNetX MNXR832.
- Choline sulfate + Water => Choline + proton + sulfate in the cytosol. Choline sulfate sulfohydrolase (EC 3.1.6.6), encoded by g.241166.CDS.1091 or g.241166.CDS.1165 or g.241166.CDS.1291. MetaNetX MNXR1156.
- Choline + Nicotinamide adenine dinucleotide => betaine aldehyde + proton + Nicotinamide adenine dinucleotide - reduced in the cytosol. choline dehydrogenase (EC 1.1.1.-, 1.1.1.1), encoded by g.241166.CDS.2005 or g.241166.CDS.1835 or g.241166.CDS.457 or g.241166.CDS.2283 or g.241166.CDS.2781. Rhea 33054; KEGG R08557; MetaNetX MNXR96697.
- S-Aminomethyldihydrolipoylprotein + 5,6,7,8-Tetrahydrofolate => Dihydrolipolprotein + 5,10-Methylenetetrahydrofolate + Ammonium in the cytosol. glycine cleavage complex (EC 2.1.2.10), encoded by g.241166.CDS.1729. MetaNetX MNXR82977.
- L-serine + 5,6,7,8-Tetrahydrofolate <=> Glycine + Water + 5,10-Methylenetetrahydrofolate in the cytosol. Glycine Hydroxymethyltransferase, Reversible (EC 2.1.2.1), encoded by g.241166.CDS.1874. Rhea 15484; KEGG R00945; MetaNetX MNXR100142.
- L-homoserine + Nicotinamide adenine dinucleotide <=> L-Aspartate 4-semialdehyde + proton + Nicotinamide adenine dinucleotide - reduced in the cytosol. homoserine dehydrogenase (NADH) (EC 1.1.1.3), encoded by g.241166.CDS.446 or g.241166.CDS.446. MetaNetX MNXR3044.
- L-homoserine + Nicotinamide adenine dinucleotide phosphate <=> L-Aspartate 4-semialdehyde + proton + Nicotinamide adenine dinucleotide phosphate - reduced in the cytosol. homoserine dehydrogenase (NADPH) (EC 1.1.1.3), encoded by g.241166.CDS.446 or g.241166.CDS.446. MetaNetX MNXR3045.
- ATP + L-homoserine => ADP + proton + O-phosphonato-L-homoserine(2-) in the cytosol. homoserine kinase (EC 2.7.1.39), encoded by g.241166.CDS.299. Rhea 13988; KEGG R01771; MetaNetX MNXR100737.
- Water + O-phosphonato-L-homoserine(2-) => hydrogenphosphate + L-threonine in the cytosol. Threonine Synthase (EC 4.2.3.1), encoded by g.241166.CDS.2376. KEGG R01466; MetaNetX MNXR104846.
- L-threonine => Acetaldehyde + Glycine in the cytosol. Threonine aldolase, encoded by g.241166.CDS.2197.
- L-threonine => 2-Oxobutanoate + Ammonium in the cytosol. L-Threonine Deaminase (EC 4.3.1.19), encoded by g.241166.CDS.327. KEGG R00996; MetaNetX MNXR104714.
- 3-Phospho-D-glycerate + Nicotinamide adenine dinucleotide <=> 3-phosphonatooxypyruvate(3-) + proton + Nicotinamide adenine dinucleotide - reduced in the cytosol. 3-Phospho-D-glycerateNAD+ 2-oxidoreductase (EC 1.1.1.95), encoded by g.241166.CDS.1008. MetaNetX MNXR4184.
- 3-phosphonatooxypyruvate(3-) + L-glutamate => 2-Oxoglutarate + O-Phospho-L-serine in the cytosol. Phosphoserine Transaminase (EC 2.6.1.52), encoded by g.241166.CDS.1732. Rhea 14332; KEGG R04173; MetaNetX MNXR103225.
- Water + O2 + Sarcosine => formaldehyde + Glycine + Hydrogen peroxide in the cytosol. sarcosine oxidase (EC 1.5.3.1), encoded by g.241166.CDS.1977 and unknown gene. MetaNetX MNXR4772.

Genes: g.241166.CDS.1682, g.241166.CDS.245, g.241166.CDS.1607, g.241166.CDS.2005, g.241166.CDS.1835, g.241166.CDS.457, g.241166.CDS.2283, g.241166.CDS.2781, g.241166.CDS.1091, g.241166.CDS.1165, g.241166.CDS.1291, g.241166.CDS.1729, g.241166.CDS.1874, g.241166.CDS.446, g.241166.CDS.299, g.241166.CDS.1008, g.241166.CDS.1732, g.241166.CDS.1977, g.241166.CDS.2197, g.241166.CDS.327, g.241166.CDS.2376